Fatty acid beta-oxidation in Actinosynnema pretiosum

Class: Lipid metabolism. Proteins placed by automatic annotation (unreviewed entries).

Member: 3-hydroxyacyl-CoA dehydrogenase (EC 1.1.1.35). Genes: CNX65_21880 (A0A290Z989), CNX65_27770 (A0A290ZC49), CNX65_07665 (A0A290ZGE1)
  a (3S)-3-hydroxyacyl-CoA + NAD(+) = a 3-oxoacyl-CoA + NADH + H(+) [RHEA:22432]
